# Coenzyme metabolism > prenylquinone biosynthesis > plastoquinone biosynthesis > MSBQ-methyltransferase (APG1)

Organism: Chlamydomonas reinhardtii
Source: MapMan bin assignment (PLAZA 5.0)

Genes assigned to this bin (1):
- CHLRE_14g625450v5 (uncharacterized protein)

Identifier: 7.8.4.2
Parent bin: Coenzyme metabolism > prenylquinone biosynthesis > plastoquinone biosynthesis
